1-deoxy-D-xylulose 5-phosphate biosynthesis in Cupriavidus plantarum

Class: Metabolic intermediate biosynthesis. Proteins placed by automatic annotation (unreviewed entries).

Sub-pathway: 1-deoxy-D-xylulose 5-phosphate from D-glyceraldehyde 3-phosphate and pyruvate
Step 1 of 1: 1-deoxy-D-xylulose-5-phosphate synthase (EC 2.2.1.7). Genes: dxs (C7419_1012062, A0A316FKK9)
  D-glyceraldehyde 3-phosphate + pyruvate + H(+) = 1-deoxy-D-xylulose 5-phosphate + CO2 [RHEA:12605]
